UDP-α-D-galacturonate biosynthesis II (from D-galacturonate)

Organism: Oryza meridionalis
Source: OmeridionalisCyc enzyme list, placed on PMN pathways by enzyme name (computationally predicted pathway/genome database)

Reaction steps:
1. aldehydo-D-galacturonate <=> D-galactopyranuronate (RXN-14753; spontaneous)
2. D-galactopyranuronate + ATP => H+ + α-D-galacturonate 1-phosphate + ADP (EC 2.7.1.44; GALACTURONOKINASE-RXN)
   enzyme: D-galacturonokinase, encoded by OMERI04G20350
3. H+ + α-D-galacturonate 1-phosphate + UTP => UDP-α-D-galacturonate + diphosphate (RXN-3)
   no enzyme is linked to this step in the database

Genes (1): OMERI04G20350

Identifier: PWY-4
Synonyms: UDP-D-galacturonate biosynthesis (salvage pathway)
Pathway class: UDP-sugar Biosynthesis
Linked pathways: UDP-α-D-galacturonate -> homogalacturonan biosynthesis
Evidence in the reference record: experimental
References: PMID 14479162, 13752745, 14479161

Summary (from the reference record of this pathway):
General Information: Galacturonate (GalA) is a major sugar residue of plant pectic polysaccharides and a minor component of some plant arabinogalactan proteins (Darvill et al., 1980; Yates et al., 1996). GalA is also found in various cell-surface polysaccharides of different Gram negative bacteria (for review see [PMID 15563616]). The existence of GalA is not restricted to Gram-negative bacteria being present in the capsular polysaccharide of the Gram-positive human pathogen type-I Streptococcus pneumoniae, as well as in certain polysaccharides of the Cyanobacterium spp.. The synthesis of GalA-containing polymers requires UDP-α-D-galacturonate (UDP-GalA). The formation of UDP-D-GalA occurs via two routes: a) a salvage pathway leading to the formation of UDP-D-GalA from free galacturonate (this pathway), and b) a de novo synthesis route involving the epimerisation of UDP-D-glucuronate by a UDP-D-glucuronate 4-epimerase (UDP-α-D-galacturonate biosynthesis I (from UDP-D-glucuronate)). In plants, the primary role of the sugar salvage pathways is presumed to be in the recycling of sugars derived from the turnover of macromolecules such as polysaccharides, galactolipids and proteoglycans, which have sugar components. Key Notes on the Enzymes: The galacturonokinase and UDP-D-galacturonate pyrophosphorylase activities characterizing this pathway have been found in plants from extracts of Phaseolus aureus; unfortunately, further enzymatic characterization is not available at this time.
